Cell wall organisation > hemicellulose > xylan > biosynthesis > xylosyltransferase activities > xylosyltransferase (IRX14)
Glycine max, MapMan bin assignment (PLAZA 5.0)

Identifier: 21.2.2.1.3.3
Parent bin: Cell wall organisation > hemicellulose > xylan > biosynthesis > xylosyltransferase activities

Genes assigned to this bin (5):
LOC100777505, PGLCAT8, LOC100788223, Glyma.05G096602, LOC100804618
